# Protein biosynthesis > ribosome biogenesis > small ribosomal subunit (SSU) > SSU processome > pre-40S ribosomal subunit nuclear assembly > assembly factor (Sof1)

Organism: Selaginella moellendorffii
Source: MapMan bin assignment (PLAZA 5.0)

Genes assigned to this bin (1):
- SMO347G0106

Identifier: 17.1.3.2.1.7
Parent bin: Protein biosynthesis > ribosome biogenesis > small ribosomal subunit (SSU) > SSU processome > pre-40S ribosomal subunit nuclear assembly
